# Folate transport and metabolism - Qipengyuania psychrotolerans
KEGG pathway qps04981
Organism: Qipengyuania psychrotolerans (Prokaryotes > Bacteria > Alphaproteobacteria > Qipengyuania)
Derived from the reference map by orthology, which does not show that the pathway is active here.
Class: Organismal Systems > Digestive system

[Genes]
  K3166_04515: 5-formyltetrahydrofolate cyclo-ligase [K01934; EC 6.3.3.2]
  K3166_13265: dihydrofolate reductase [K00287; EC 1.5.1.3]
  K3166_06785: serine hydroxymethyltransferase [K00600; EC 2.1.2.1]
  thyA (K3166_04480): thymidylate synthase [K00560; EC 2.1.1.45]
  metH (K3166_01720): methionine synthase [K00548; EC 2.1.1.13]
